D-tagatose 6-phosphate degradation in Clostridium lentum

Class: Carbohydrate metabolism. Proteins placed by automatic annotation (unreviewed entries).

Sub-pathway: D-glyceraldehyde 3-phosphate and glycerone phosphate from D-tagatose 6-phosphate
Step 1 of 2: tagatose-6-phosphate kinase (EC 2.7.1.144). Genes: pfkB (H8R92_09160, A0A8I0DNM8)
  D-tagatofuranose 6-phosphate + ATP = D-tagatofuranose 1,6-bisphosphate + ADP + H(+) [RHEA:12420]
